AGORA2 Klebsiella oxytoca CHS143: Reactions with no subsystem
Organism: Klebsiella oxytoca CHS143
1 reaction.

1. bio1
   0.0030965 10-Formyltetrahydrofolate + 0.0030965 2-Demethylmenaquinone 8 + 0.0030965 5-Methyltetrahydrofolate + 0.0030965 acyl carrier protein + 0.025011 Peptidoglycan polymer (n subunits) + 0.0030965 Adenosylcobalamin + 0.42793 L-alanine + 0.0030965 S-Adenosyl-L-methionine + 0.2467 L-arginine + 0.20083 L-asparagine + 0.20083 L-aspartate + 40.1102 ATP + 0.0030965 calcium(2+) + 0.0030965 Chloride + 0.010648 cardiolipin (tetraoctadecanoyl, n-C18:0) + 0.010648 cardiolipin (14-methyl-hexadecanoyl, anteiso-C17) + 0.010648 cardiolipin (15-methyl-hexadecanoyl, iso-C17) + 0.0030965 CoA + 0.0030965 Co2+ + 0.025011 core oligosaccharide lipid A + 0.084104 CTP + 0.0030965 Cu2+ + 0.076147 L-cysteine + 0.014422 dATP + 0.017618 dCTP + 0.017618 dGTP + DNA replication + 0.02504 dTDP-L-rhamnose + 0.014422 dTTP + 0.0030965 FAD + 0.0030965 Fe2+ + 0.0030965 Fe3+ + 0.21909 L-glutamine + 0.21909 L-glutamate + 0.50987 Glycine + 0.0030965 Reduced glutathione + 0.13541 GTP + 35.5403 H2O + 0.079264 L-histidine + 0.2418 L-isoleucine + 0.0030965 potassium + 0.02504 KDO(2)-lipid IV(A) with laurate + 0.37539 L-leucine + 0.28544 L-lysine + 0.1278 L-methionine + 0.0030965 magnesium + 0.0030965 Mn2+ + 0.0030965 Menaquinone 8 + 0.0030965 NAD+ + 0.0030965 NADP+ + 0.010648 phosphatidylethanolamine (dioctadecanoyl, n-C18:0) + 0.010648 Phosphatidylethanolamine (14-methyl-hexadecanoyl, anteiso-C17) + 0.010648 Phosphatidylethanolamine (15-methyl-hexadecanoyl, iso-C17) + 0.010648 Phosphatidylglycerol (dioctadecanoyl, n-C18:0) + 0.010648 Phosphatidylglycerol (14-methyl-hexadecanoyl, anteiso-C17) + 0.010648 Phosphatidylglycerol (15-methyl-hexadecanoyl, iso-C17) + 0.15452 L-phenylalanine + 0.0030965 Protoheme + 0.18435 L-proline + Protein biosynthesis + 0.0030965 Putrescine + 0.0030965 Pyridoxal 5-phosphate + 0.0030965 Ubiquinone-8 + 0.0030965 Riboflavin + RNA transcription + 0.17946 L-serine + 0.0030965 Siroheme + 0.0030965 sulfate + 0.0030965 Spermidine + 0.0030965 5,6,7,8-Tetrahydrofolate + 0.0030965 Thiamine diphosphate + 0.21107 L-threonine + 0.047202 L-tryptophan + 0.12068 L-tyrosine + 0.025011 Undecaprenyl diphosphate + 0.090832 UTP + 0.35223 L-valine + 0.0030965 Zinc => 0.025011 Peptidoglycan polymer (n-1 subunits) + 40 ADP + 0.0030965 apoprotein + Produced biomass + 0.0030965 Cobinamide + 0.0030965 5,6-Dimethylbenzimidazole + 40 H+ + 39.9969 phosphate + 0.4846 Diphosphate  (cytoplasm)